One subsystem of EMBL GEMs Leptospira kirschneri serovar Cynopteri str 3522 CT, a genome-scale metabolic model of Leptospira kirschneri serovar Cynopteri str 3522 CT: 12 reactions and 15 genes.
The model file names no subsystems; reactions are grouped by the subsystem or pathway that their identifiers have in BiGG, VMH, KEGG or MetaCyc, so a group may be only a fragment of its pathway.

1. Alanyl aminopeptidase (cys-gly), EC 3.4.13.18
   Cys-Gly + H2O => L-Cysteine + Glycine  (cytosol)
   Genes: WP_004756898.1 or WP_016560893.1

2. Cysteine synthase  Thiosulfate, EC 2.5.1.47, 2.5.1.49, 4.2.99.8
   O-Acetyl-L-serine + Reduced thioredoxin + Thiosulfate <=> Acetate + L-Cysteine + H+ + Sulfite + Oxidized thioredoxin  (cytosol)
   Genes: WP_004754377.1

3. Cysteine transaminase, EC 2.6.1.3
   2-Oxoglutarate + L-Cysteine <=> L-Glutamate + Mercaptopyruvate  (cytosol)

4. Sulfate adenyltransferase, EC 2.7.7.4
   ATP + GTP + H2O + Sulfate => Adenosine 5'-phosphosulfate + GDP + Phosphate + Diphosphate  (cytosol)
   Genes: WP_004751140.1 or (WP_004762253.1 and WP_016748320.1)

5. Adenylyl-sulfate kinase, EC 2.7.1.25
   Adenosine 5'-phosphosulfate + ATP => ADP + H+ + 3'-Phosphoadenylyl sulfate  (cytosol)
   Genes: WP_000371638.1 or (WP_004762253.1 and WP_016748320.1)

6. Phosphoadenylyl-sulfate reductase (thioredoxin), EC 1.8.4.8
   3'-Phosphoadenylyl sulfate + Reduced thioredoxin => 2 H+ + Adenosine 3',5'-bisphosphate + Sulfite + Oxidized thioredoxin  (cytosol)
   Genes: WP_001970524.1

7. 3',5'-bisphosphate nucleotidase, EC 3.1.3.7
   H2O + Adenosine 3',5'-bisphosphate => AMP + Phosphate  (cytosol)
   Genes: WP_004752499.1 or WP_004754323.1

8. Serine O-acetyltransferase, EC 2.3.1.30
   Acetyl-CoA + L-Serine <=> O-Acetyl-L-serine + CoA  (cytosol)
   Genes: WP_004753101.1 or WP_004756700.1 or WP_016560459.1

9. Cysteine synthase, EC 2.5.1.65
   O-Acetyl-L-serine + Hydrogen sulfide => Acetate + L-Cysteine + H+  (cytosol)
   Genes: WP_004751910.1 or WP_004754377.1

10. Cysteine synthase, EC 2.5.1.47, 2.5.1.65
   O-Acetyl-L-serine + Hydrogen sulfide => Acetate + L-Cysteine  (cytosol)
   Genes: WP_004754377.1

11. O-acetyl-L-serine sulfhydrylase, EC 2.5.1.47
   O-Acetyl-L-serine + Thiosulfate => Acetate + S-Sulfo-L-cysteine  (cytosol)
   Genes: WP_004751760.1 or WP_004751910.1 or WP_004754377.1

12. S-sulfo-L-cysteine sulfite lyase
   2 Reduced glutathione + S-Sulfo-L-cysteine => L-Cysteine + Oxidized glutathione + H+ + Sulfite  (cytosol)

Genes: WP_000371638.1, WP_004762253.1, WP_016748320.1, WP_004754377.1, WP_004756898.1, WP_016560893.1, WP_004752499.1, WP_004754323.1, WP_004751910.1, WP_001970524.1, WP_004751140.1, WP_004753101.1, WP_004756700.1, WP_016560459.1, WP_004751760.1

Subsystem: Cysteine Metabolism